Lipoprotein biosynthesis (signal peptide cleavage) in Chitinimonas arctica

Class: Protein modification. Proteins placed by automatic annotation (unreviewed entries).

Other members. Genes: lspA (FNU76_01015, A0A516SLY5)
